A KEGG organism pathway
Organism: Treponema parvum (Prokaryotes > Bacteria > Spirochaetota > Treponema)
Genes are placed on KEGG's reference pathway by orthology. The organism may not use every step.

[Genes]
- nth (HRQ91_11435): endonuclease III [K10773; EC 3.2.2.-, 4.2.99.18]
- HRQ91_06555: uracil-DNA glycosylase [K21929; EC 3.2.2.27]
- xth (HRQ91_08575): exodeoxyribonuclease III [K01142; EC 3.1.11.2]
- polA (HRQ91_03400): DNA polymerase I [K02335; EC 2.7.7.7]
- recJ (HRQ91_06625): single-stranded-DNA-specific exonuclease RecJ [K07462; EC 3.1.-.-]
- ligA (HRQ91_06640): NAD-dependent DNA ligase LigA [K01972; EC 6.5.1.2]

Name of this pathway: Base excision repair - Treponema parvum
KEGG pathway tpav03410
Class: Genetic Information Processing > Replication and repair
